Organism: Oropetium thomaeum
Source: MapMan bin assignment (PLAZA 5.0)

CDC48-NPL4-UFD1 chaperone complex (11):
Ot_Chr6_g12011, Ot_Chr1_g18401, Ot_Chr4_g00045, Ot_Chr1_gn30655, Ot_Chr3_g22319, Ot_Chr4_g00035, Ot_Chr10_g16886, Ot_Chr6_g01450, Ot_Chr4_g00104, Ot_Un60_gn41061, Ot_Chr3_g07109

Subgroup 2 (22):
Ot_Chr2_g16035, Ot_Chr5_g04882, Ot_Chr1_g18506, Ot_Chr9_g02266, Ot_Chr6_g01625, Ot_Chr4_g00753, Ot_Chr2_g15779, Ot_Chr4_g07550, Ot_Chr4_g23555, Ot_Chr7_g22469, Ot_Chr3_g18835, Ot_Chr5_g03162, Ot_Chr4_g25141, Ot_Chr7_g16508, Ot_Chr1_g18384, Ot_Chr2_gn32416, Ot_Chr2_g06030, Ot_Chr9_g14647, Ot_Chr7_g13391, Ot_Chr4_g22643, Ot_Chr6_gn36867, Ot_Chr1_gn31038

Subgroup 3 (2):
Ot_Chr5_g03494, Ot_Chr7_g10349

Lipid (1):
Ot_Chr1_g21645

Inner nuclear (2):
Ot_Chr2_g15827, Ot_Chr6_g22707

MapMan bin: Protein homeostasis > ubiquitin-proteasome system > membrane-associated protein degradation
Identifier: 19.2.4
Parent bin: Protein homeostasis > ubiquitin-proteasome system
Child terms with annotated genes: Protein homeostasis > ubiquitin-proteasome system > membrane-associated protein degradation > CDC48-NPL4-UFD1 chaperone complex (11); Protein homeostasis > ubiquitin-proteasome system > membrane-associated protein degradation > ER-associated protein degradation (ERAD) (22); Protein homeostasis > ubiquitin-proteasome system > membrane-associated protein degradation > chloroplast-associated protein degradation (CHLORAD) (2); Protein homeostasis > ubiquitin-proteasome system > membrane-associated protein degradation > lipid droplet-associated protein degradation (LDAD) (1); Protein homeostasis > ubiquitin-proteasome system > membrane-associated protein degradation > inner nuclear membrane-associated protein degradation (INMAD) (2)
